EMBL GEMs Mailhella massiliensis Marseille P3199: Cofactor and Prosthetic Group Biosynthesis
Organism: Mailhella massiliensis Marseille P3199
116 reactions and 88 genes.
The model file names no subsystems; reactions are grouped by the subsystem or pathway that their identifiers have in BiGG, VMH, KEGG or MetaCyc, so a group may be only a fragment of its pathway.

1. 4-aminobenzoate synthase (ADCL), EC 4.1.3.38
   4-amino-4-deoxychorismate -> 4-Aminobenzoate + H+ + Pyruvate  (cytosol)
   Genes: WP_077072127.1

2. Dihydropteroate synthase (DHPS2), EC 2.5.1.15
   4-Aminobenzoate + 6-hydroxymethyl-dihydropterin pyrophosphate -> Dihydropteroate + Diphosphate  (cytosol)
   Genes: WP_083717386.1

3. Dihydrofolate synthase (DHFS), EC 6.3.2.17
   ATP + Dihydropteroate + L-Glutamate -> ADP + 7,8-Dihydrofolate + H+ + Phosphate  (cytosol)
   Genes: WP_077071260.1 or WP_083717386.1

4. Dihydrofolate reductase (DHFR), EC 1.5.1.3
   7,8-Dihydrofolate + H+ + NADPH <-> NADP+ + 5,6,7,8-Tetrahydrofolate  (cytosol)

5. 1-deoxy-D-xylulose 5-phosphate synthase (DXPS), EC 2.2.1.7
   Glyceraldehyde 3-phosphate + H+ + Pyruvate -> CO2 + 1-deoxy-D-xylulose 5-phosphate  (cytosol)
   Genes: WP_077071849.1

6. 1-deoxy-D-xylulose reductoisomerase (DXPRIi), EC 1.1.1.267
   1-deoxy-D-xylulose 5-phosphate + H+ + NADPH -> 2-C-methyl-D-erythritol 4-phosphate + NADP+  (cytosol)
   Genes: WP_077072800.1

7. 2-C-methyl-D-erythritol 4-phosphate cytidylyltransferase (MEPCT), EC 2.7.7.60
   2-C-methyl-D-erythritol 4-phosphate + CTP + H+ -> 4-(cytidine 5'-diphospho)-2-C-methyl-D-erythritol + Diphosphate  (cytosol)
   Genes: WP_077071660.1 or WP_077074087.1

8. 4-(cytidine 5'-diphospho)-2-C-methyl-D-erythritol kinase (CDPMEK), EC 2.7.1.148
   4-(cytidine 5'-diphospho)-2-C-methyl-D-erythritol + ATP -> 2-phospho-4-(cytidine 5'-diphospho)-2-C-methyl-D-erythritol + ADP + H+  (cytosol)
   Genes: WP_077071752.1

9. 2-C-methyl-D-erythritol 2,4-cyclodiphosphate synthase (MECDPS), EC 4.6.1.12
   2-phospho-4-(cytidine 5'-diphospho)-2-C-methyl-D-erythritol -> 2-C-methyl-D-erythritol 2,4-cyclodiphosphate + CMP  (cytosol)
   Genes: WP_077074087.1

10. 2C-methyl-D-erythritol 2,4 cyclodiphosphate dehydratase (MECDPDH2)
   2-C-methyl-D-erythritol 2,4-cyclodiphosphate + NADH -> 1-hydroxy-2-methyl-2-(E)-butenyl 4-diphosphate + H2O + NAD+  (cytosol)
   Genes: WP_077071856.1

11. 1-hydroxy-2-methyl-2-(E)-butenyl 4-diphosphate reductase (dmpp) (DMPPS), EC 1.17.1.2
   H+ + 1-hydroxy-2-methyl-2-(E)-butenyl 4-diphosphate + NADH -> Dimethylallyl diphosphate + H2O + NAD+  (cytosol)
   Genes: WP_077071512.1 or WP_077073867.1

12. Dimethylallyltranstransferase (DMATT), EC 2.5.1.1
   Dimethylallyl diphosphate + Isopentenyl diphosphate -> Geranyl diphosphate + Diphosphate  (cytosol)
   Genes: WP_077071850.1 or WP_083717554.1

13. Geranyltranstransferase (GRTT), EC 2.5.1.10
   Geranyl diphosphate + Isopentenyl diphosphate -> Farnesyl diphosphate + Diphosphate  (cytosol)
   Genes: WP_077071850.1 or WP_083717554.1

14. Octaprenyl pyrophosphate synthase (OCTDPS), EC 2.5.1.90
   Farnesyl diphosphate + 5 Isopentenyl diphosphate -> All-trans-Octaprenyl diphosphate + 5 Diphosphate  (cytosol)
   Genes: WP_083717554.1

15. 1,4-dihydroxy-2-naphthoate octaprenyltransferase (DHNAOT)
   1,4-Dihydroxy-2-naphthoate + All-trans-Octaprenyl diphosphate -> 2-Demethylmenaquinone 8 + CO2 + H+ + Diphosphate  (cytosol)
   Genes: WP_077073979.1

16. S-adenosylmethione:2-demethylmenaquinone methyltransferase (AMMQT8_2)
   2-Demethylmenaquinone 8 + S-Adenosyl-L-methionine -> S-Adenosyl-L-homocysteine + H+ + Menaquinone 8  (cytosol)
   Genes: WP_077072115.1

17. L-aspartate oxidase (ASPO4)
   L-Aspartate + Menaquinone 8 -> H+ + Iminoaspartate + Menaquinol 8  (cytosol)
   Genes: WP_077072726.1

18. Quinolinate synthase (QULNS), EC 2.5.1.72
   Dihydroxyacetone phosphate + Iminoaspartate -> 2 H2O + Phosphate + Quinolinate  (cytosol)
   Genes: WP_077072727.1

19. Nicotinate-nucleotide diphosphorylase (carboxylating) (NNDPR), EC 2.4.2.19
   2 H+ + 5-Phospho-alpha-D-ribose 1-diphosphate + Quinolinate -> CO2 + Nicotinate D-ribonucleotide + Diphosphate  (cytosol)
   Genes: WP_077073025.1

20. 1,4-dihydroxy-2-naphthoate octaprenyltransferase (DHNAOT4), EC 2.5.1.74
   1,4-Dihydroxy-2-naphthoate + H+ + All-trans-Octaprenyl diphosphate -> 2-Demethylmenaquinol 8 + CO2 + Diphosphate  (cytosol)
   Genes: WP_077073979.1

21. S-adenosylmethione:2-demthylmenaquinole methyltransferase (menaquinone 8) (AMMQLT8), EC 2.1.1.163
   2-Demethylmenaquinol 8 + S-Adenosyl-L-methionine -> S-Adenosyl-L-homocysteine + H+ + Menaquinol 8  (cytosol)
   Genes: WP_077072115.1 or WP_077072285.1 or WP_077072690.1

22. Undecaprenyl diphosphate synthase (UDCPDPS), EC 2.5.1, 2.5.1.31, 2.5.1.
   Farnesyl diphosphate + 8 Isopentenyl diphosphate -> 8 Diphosphate + Undecaprenyl diphosphate  (cytosol)
   Genes: WP_077073030.1

23. 1-hydroxy-2-methyl-2-(E)-butenyl 4-diphosphate reductase (ipdp) (IPDPS), EC 1.17.1.2
   H+ + 1-hydroxy-2-methyl-2-(E)-butenyl 4-diphosphate + NADH -> H2O + Isopentenyl diphosphate + NAD+  (cytosol)
   Genes: WP_077071512.1 or WP_077073867.1

24. Thiazole phosphate synthesis (THZPSN)
   ATP + L-Cysteine + 1-deoxy-D-xylulose 5-phosphate + L-Tyrosine -> 4-Methyl-5-(2-phosphoethyl)-thiazole + L-Alanine + AMP + CO2 + H+ + H2O + Diphosphate + 4-Hydroxy-benzyl alcohol  (cytosol)
   Genes: WP_077072189.1 or (WP_077071269.1 and WP_077073690.1)

25. Thiamine-phosphate diphosphorylase (TMPPP), EC 2.5.1.3
   2-Methyl-4-amino-5-hydroxymethylpyrimidine diphosphate + 4-Methyl-5-(2-phosphoethyl)-thiazole + H+ -> Diphosphate + Thiamin monophosphate  (cytosol)
   Genes: WP_077072419.1 or WP_077073767.1

26. Thiamine-phosphate kinase (TMPK), EC 2.7.4.16
   ATP + Thiamin monophosphate -> ADP + Thiamine diphosphate  (cytosol)
   Genes: WP_077071582.1

27. Alanine transaminase (ALATA_L2)
   L-Alanine + Pyridoxal 5'-phosphate -> Pyridoxamine 5'-phosphate + Pyruvate  (cytosol)
   Genes: WP_077072369.1

28. Pyridoxamine 5'-phosphate oxidase (PYAM5PO), EC 1.4.3.5
   H2O + O2 + Pyridoxamine 5'-phosphate -> Hydrogen peroxide + Ammonium + Pyridoxal 5'-phosphate  (cytosol)
   Genes: WP_077074027.1

29. D-alanine transaminase (ALATA_D2)
   D-Alanine + Pyridoxal 5'-phosphate -> Pyridoxamine 5'-phosphate + Pyruvate  (cytosol)
   Genes: WP_077072369.1

30. Thiazole phosphate synthesis (THZPSN3)
   ATP + Dehydroglycine + 1-deoxy-D-xylulose 5-phosphate + H+ + IscS with bound sulfur + NADPH -> 4-Methyl-5-(2-phosphoethyl)-thiazole + AMP + CO2 + 2 H2O + IscS sulfur acceptor protein + NADP+ + Diphosphate  (cytosol)

31. ISC Cysteine desulfuration (ICYSDS)
   L-Cysteine + IscS sulfur acceptor protein -> L-Alanine + IscS with bound sulfur  (cytosol)
   Genes: WP_077071992.1

32. ISC [2Fe-2S] regeneration (I2FE2SR)
   [2Fe-1S] desulfurated iron-sulfur cluster + IscS with bound sulfur + IscU scaffold protein -> 4 H+ + IscS sulfur acceptor protein + IscU with bound [2Fe-2S] cluster  (cytosol)
   Genes: WP_077071991.1 and WP_077071992.1

33. ISC [2Fe-2S] Synthesis II (I2FE2SS2)
   FADH2 + 2 Fe2+ + 2 IscS with bound sulfur + IscU with bound [2Fe-2S] cluster -> FAD + 6 H+ + 2 IscS sulfur acceptor protein + IscU with two bound [2Fe-2S] clusters  (cytosol)
   Genes: WP_077071991.1 and WP_077071992.1

34. ISC [4Fe-4S] Reduction (I4FE4SR)
   FADH2 + 2 H+ + IscU with two bound [2Fe-2S] clusters -> FAD + IscU with bound [4Fe-4S] cluster  (cytosol)
   Genes: WP_077071991.1 and WP_077071992.1

35. ISC [4Fe-4S] Transfer (I4FE4ST)
   4 H+ + IscU with bound [4Fe-4S] cluster -> [4Fe-4S] iron-sulfur cluster + IscU scaffold protein  (cytosol)
   Genes: WP_077071991.1 and WP_077071992.1

36. Lipoate synthase (LIPOS)
   [4Fe-4S] iron-sulfur cluster + 2 S-Adenosyl-L-methionine + H+ + NAD+ + Octanoate (protein bound) -> [2Fe-2S] iron-sulfur cluster + 2 5'-Deoxyadenosine + 2 Fe2+ + Lipoate (protein bound) + 2 L-Methionine + NADH  (cytosol)

37. Biotin synthase (BTS5)
   [2Fe-2S] iron-sulfur cluster + S-Adenosyl-L-methionine + Dethiobiotin -> [2Fe-1S] desulfurated iron-sulfur cluster + Biotin + 5'-Deoxyadenosine + H+ + L-Methionine  (cytosol)
   Genes: WP_077073466.1

38. Biotin synthase (BTS3r), EC 2.8.1.6
   Dethiobiotin + 2 Sulfur <-> Biotin + Hydrogen sulfide  (cytosol)
   Genes: WP_083717330.1

39. 5'-deoxyadenosine nuclosidase (5DOAN)
   5'-Deoxyadenosine + H2O -> 5'-deoxyribose + Adenine  (cytosol)

40. Ferrochelatase (FCLT), EC 4.99.1.1
   Fe2+ + Protoporphyrin -> 2 H+ + Protoheme  (cytosol)

41. Sirohydrochlorin ferrochelatase (SHCHF), EC 4.99.1.4
   Fe2+ + Sirohydrochlorin -> 3 H+ + Siroheme  (cytosol)
   Genes: WP_083717345.1

42. ISC [2Fe-2S] Transfer (I2FE2ST)
   4 H+ + IscU with bound [2Fe-2S] cluster -> [2Fe-2S] iron-sulfur cluster + IscU scaffold protein  (cytosol)
   Genes: WP_077071991.1 and WP_077071992.1

43. MoaD sulfuration (nadh, assumed) (MOADSUx)
   IscS with bound sulfur + MoaD Protein with bound AMP + NADH -> AMP + IscS sulfur acceptor protein + MoaD Protein with thiocarboxylate + NAD+  (cytosol)
   Genes: WP_077071268.1 and WP_077071992.1

44. Molybdopterin synthase (MPTS)
   Cyclic pyranopterin monophosphate + Cu2+ + 2 MoaD Protein with thiocarboxylate -> 5 H+ + 2 MoaD Protein with carboxylate + Molybdopterin  (cytosol)
   Genes: WP_077071268.1 and WP_083717051.1

45. Molybdopterin synthase sulfurylase (MPTSS)
   ATP + H+ + MoaD Protein with carboxylate -> MoaD Protein with bound AMP + Diphosphate  (cytosol)
   Genes: WP_077071269.1

46. Molybdopterin adenylyltransferase (MPTAT), EC 2.7.7.75
   ATP + H+ + Molybdopterin -> Adenylated molybdopterin + Diphosphate  (cytosol)
   Genes: WP_077071277.1

47. Bis-molybdenum cofactor synthase (BMOCOS)
   Molybdenum cofactor + Adenylated molybdopterin -> AMP + Bis-molybdenum cofactor + Cu2+  (cytosol)
   Genes: WP_077071272.1

48. Bis-molybdopterin guanine dinucleotide synthase (single GDP) (BMOGDS1)
   Bis-molybdenum cofactor + GTP + H+ -> Bis-molybdopterin mono-guanine dinucleotide + Diphosphate  (cytosol)

49. Bis-molybdopterin guanine dinucleotide synthase (BMOGDS2)
   Bis-molybdopterin mono-guanine dinucleotide + GTP + H+ -> Bis-molybdopterin guanine dinucleotide + Diphosphate  (cytosol)

50. Molybdenum cofactor synthase (MOCOS)
   2 H+ + Molybdate + Adenylated molybdopterin -> AMP + Cu2+ + H2O + Molybdenum cofactor  (cytosol)
   Genes: WP_077071272.1

51. 4-amino-2-methyl-5-phosphomethylpyrimidine synthetase (AMPMS2)
   5-amino-1-(5-phospho-D-ribosyl)imidazole + H2O + NAD+ -> 4-Amino-2-methyl-5-phosphomethylpyrimidine + 2 Formate + 3 H+ + NADH  (cytosol)
   Genes: WP_077073983.1

52. Phosphomethylpyrimidine kinase (PMPK), EC 2.7.4.7
   4-Amino-2-methyl-5-phosphomethylpyrimidine + ATP -> 2-Methyl-4-amino-5-hydroxymethylpyrimidine diphosphate + ADP  (cytosol)
   Genes: WP_077072109.1 or WP_077073767.1

53. L-aspartate oxidase (ASPO3)
   L-Aspartate + Ubiquinone-8 -> H+ + Iminoaspartate + Ubiquinol-8  (cytosol)
   Genes: WP_077072726.1

54. L-aspartate oxidase (ASPO5), EC 1.5.99
   L-Aspartate + Fumarate -> H+ + Iminoaspartate + Succinate  (cytosol)
   Genes: WP_077072726.1

55. L-aspartate oxidase (ASPO6), EC 1.4.3.16
   L-Aspartate + O2 -> H+ + Hydrogen peroxide + Iminoaspartate  (cytosol)
   Genes: WP_077072726.1 or WP_077073924.1

56. Chorismate pyruvate lyase (CHRPL), EC 4.1.3.40
   Chorismate -> 4-Hydroxybenzoate + Pyruvate  (cytosol)
   Genes: WP_077073729.1

57. Cyclic pyranopterin monophosphate synthase (CPMPS), EC 4.1.99.18
   GTP + H2O -> Cyclic pyranopterin monophosphate + Diphosphate  (cytosol)
   Genes: (WP_077071277.1 and WP_077071278.1) or (WP_077071277.1 and WP_077072692.1)

58. 3,4-Dihydroxy-2-butanone-4-phosphate synthase (DB4PS), EC 4.1.99.12
   D-Ribulose 5-phosphate -> 3,4-dihydroxy-2-butanone 4-phosphate + Formate + H+  (cytosol)
   Genes: WP_077072175.1 or WP_077072372.1

59. Riboflavin synthase (RBFSa), EC 2.5.1.78
   4-(1-D-Ribitylamino)-5-aminouracil + 3,4-dihydroxy-2-butanone 4-phosphate -> 6,7-Dimethyl-8-(1-D-ribityl)lumazine + 2 H2O + Phosphate  (cytosol)
   Genes: WP_077072373.1 or (WP_077072371.1 and WP_077072373.1)

60. Riboflavin synthase (RBFSb), EC 2.5.1.9
   2 6,7-Dimethyl-8-(1-D-ribityl)lumazine -> 4-(1-D-Ribitylamino)-5-aminouracil + Riboflavin  (cytosol)
   Genes: WP_077072371.1 and WP_077072373.1

61. Riboflavin kinase (RBFK), EC 2.7.1.26
   ATP + Riboflavin -> ADP + FMN + H+  (cytosol)
   Genes: WP_077071917.1

62. FMN adenylyltransferase (FMNAT), EC 2.7.7.2
   ATP + FMN + H+ -> FAD + Diphosphate  (cytosol)
   Genes: WP_077071917.1

63. FMN reductase (FMNRx), EC 1.5.1.42
   FMN + H+ + NADH -> Reduced FMN + NAD+  (cytosol)
   Genes: WP_077074139.1

64. Erythrose 4-phosphate dehydrogenase (E4PD), EC 1.2.1.72
   D-Erythrose 4-phosphate + H2O + NAD+ <-> 4-Phospho-D-erythronate + 2 H+ + NADH  (cytosol)
   Genes: WP_077071461.1

65. Erythronate 4-phosphate (4per) dehydrogenase (PERD), EC 1.1.1.290
   4-Phospho-D-erythronate + NAD+ <-> H+ + NADH + 2-Oxo-3-hydroxy-4-phosphobutanoate  (cytosol)
   Genes: WP_077073478.1

66. O-Phospho-4-hydroxy-L-threonine:2-oxoglutarate aminotransferase (OHPBAT), EC 2.6.1.52
   L-Glutamate + 2-Oxo-3-hydroxy-4-phosphobutanoate <-> 2-Oxoglutarate + O-Phospho-4-hydroxy-L-threonine  (cytosol)

67. FAD reductase (FADRx), EC 1.5.1.45
   FAD + H+ + NADH -> FADH2 + NAD+  (cytosol)
   Genes: WP_077073151.1

68. GDP diphosphokinase (GDPDPK), EC 2.7.6.5
   ATP + GDP -> AMP + H+ + Guanosine 3',5'-bis(diphosphate)  (cytosol)
   Genes: WP_077072885.1 or WP_077073021.1

69. Guanosine-3',5'-bis(diphosphate) 3'-diphosphatase (PPGPPDP), EC 3.1.7.2
   H2O + Guanosine 3',5'-bis(diphosphate) -> GDP + Diphosphate  (cytosol)
   Genes: WP_077072545.1

70. Glutathione oxidoreductase (GTHOr), EC 1.8.1.7
   Oxidized glutathione + H+ + NADPH <-> 2 Reduced glutathione + NADP+  (cytosol)

71. Glutathione hydralase (periplasmic) (GTHRDHpp), EC 3.4.19, 3.4.19.13
   Reduced glutathione + H2O -> Cys-Gly + L-Glutamate  (periplasm)
   Genes: WP_083717290.1

72. GTP cyclohydrolase I (GTPCI), EC 3.5.4.16
   GTP + H2O -> 2-Amino-4-hydroxy-6-(erythro-1,2,3-trihydroxypropyl)dihydropteridine triphosphate + Formate + H+  (cytosol)
   Genes: WP_077071344.1 or WP_077072159.1

73. Dihydroneopterin triphosphate pyrophosphatase (DNTPPA), EC 3.6.1.67
   2-Amino-4-hydroxy-6-(erythro-1,2,3-trihydroxypropyl)dihydropteridine triphosphate + H2O -> Dihydroneopterin monophosphate + H+ + Diphosphate  (cytosol)
   Genes: WP_077071872.1 or WP_083717192.1

74. Dihydroneopterin monophosphate dephosphorylase (DNMPPA), EC 3.6.1.-
   Dihydroneopterin monophosphate + H2O -> Dihydroneopterin + Phosphate  (cytosol)
   Genes: WP_077071872.1 or WP_083717192.1

75. Dihydroneopterin aldolase reversible (DHNPA2r), EC 4.1.2.25
   Dihydroneopterin <-> 6-hydroxymethyl dihydropterin + Glycolaldehyde  (cytosol)

76. 6-hydroxymethyl-dihydropterin pyrophosphokinase (HPPK2), EC 2.7.6.3
   6-hydroxymethyl dihydropterin + ATP -> 6-hydroxymethyl-dihydropterin pyrophosphate + AMP + H+  (cytosol)
   Genes: WP_077072595.1

77. GTP cyclohydrolase II (25drapp) (GTPCII2), EC 3.5.4.25
   GTP + 3 H2O -> 2,5-Diamino-6-(ribosylamino)-4-(3H)-pyrimidinone 5'-phosphate + Formate + 2 H+ + Diphosphate  (cytosol)
   Genes: WP_077072372.1

78. Diaminohydroxyphosphoribosylaminopryrimidine deaminase (25drapp) (DHPPDA2), EC 3.5.4.26
   2,5-Diamino-6-(ribosylamino)-4-(3H)-pyrimidinone 5'-phosphate + H+ + H2O -> 5-Amino-6-(5'-phosphoribosylamino)uracil + Ammonium  (cytosol)
   Genes: WP_077072370.1

79. 5-amino-6-(5-phosphoribosylamino)uracil reductase (APRAUR), EC 1.1.1.193
   5-Amino-6-(5'-phosphoribosylamino)uracil + H+ + NADPH -> 5-Amino-6-(5'-phosphoribitylamino)uracil + NADP+  (cytosol)
   Genes: WP_077071639.1 or WP_077072370.1

80. Pyrimidine phosphatase (PMDPHT), EC 3.1.3.-
   5-Amino-6-(5'-phosphoribitylamino)uracil + H2O -> 4-(1-D-Ribitylamino)-5-aminouracil + Phosphate  (cytosol)

81. GTP diphosphokinase (GTPDPK), EC 2.7.6.5
   ATP + GTP -> AMP + Guanosine 3'-diphosphate 5'-triphosphate + H+  (cytosol)
   Genes: WP_077072885.1 or WP_077073021.1

82. Guanosine 3'-diphosphate 5'-triphosphate 3'-diphosphatase (GDPTPDP), EC 3.1.7.2
   Guanosine 3'-diphosphate 5'-triphosphate + H2O -> GTP + Diphosphate  (cytosol)
   Genes: WP_077072545.1

83. Hydroxymethylpyrimidine kinase (ATP) (HMPK1), EC 2.7.1.49
   4-Amino-5-hydroxymethyl-2-methylpyrimidine + ATP -> 4-Amino-2-methyl-5-phosphomethylpyrimidine + ADP + H+  (cytosol)
   Genes: WP_077072109.1 or WP_077073767.1

84. Isochorismate synthase (ICHORS), EC 5.4.4.2
   Chorismate <-> Isochorismate  (cytosol)
   Genes: WP_083717045.1

85. Isochorismatase (ICHORT), EC 3.3.2.1
   H2O + Isochorismate -> 2,3-Dihydro-2,3-dihydroxybenzoate + Pyruvate  (cytosol)

86. 2,3-dihydro-2,3-dihydroxybenzoate dehydrogenase (DHBD), EC 1.3.1.28
   2,3-Dihydro-2,3-dihydroxybenzoate + NAD+ <-> 2,3-Dihydroxybenzoate + H+ + NADH  (cytosol)

87. 2,3-dihydroxybenzoate adenylate synthase (DHBS), EC 2.7.7.58
   2,3-Dihydroxybenzoate + ATP + H+ -> (2,3-Dihydroxybenzoyl)adenylate + Diphosphate  (cytosol)
   Genes: WP_077071397.1

88. Enterochelin synthase (ENTCS_1)
   3 (2,3-Dihydroxybenzoyl)adenylate + 3 L-seryl-AMP -> 6 AMP + Enterochelin + 6 H+  (cytosol)

89. 3-methyl-2-oxobutanoate hydroxymethyltransferase (MOHMT), EC 2.1.2.11
   3-Methyl-2-oxobutanoate + H2O + 5,10-Methylenetetrahydrofolate -> 2-Dehydropantoate + 5,6,7,8-Tetrahydrofolate  (cytosol)

90. 2-dehydropantoate 2-reductase (DPR), EC 1.1.1.169
   2-Dehydropantoate + H+ + NADPH -> NADP+ + (R)-Pantoate  (cytosol)
   Genes: WP_077072212.1 or WP_083717144.1

91. Pantothenate synthase (PANTS), EC 6.3.2.1
   Beta-Alanine + ATP + (R)-Pantoate -> AMP + H+ + (R)-Pantothenate + Diphosphate  (cytosol)
   Genes: WP_077071561.1 or WP_077073063.1

92. Pantothenate kinase (PNTK), EC 2.7.1.33
   ATP + (R)-Pantothenate -> D-4'-Phosphopantothenate + ADP + H+  (cytosol)
   Genes: WP_077071566.1

93. Phosphopantothenate-cysteine ligase (PPNCL2), EC 6.3.2.5
   D-4'-Phosphopantothenate + CTP + L-Cysteine -> N-((R)-4-Phosphopantothenoyl)-L-cysteine + CMP + H+ + Diphosphate  (cytosol)
   Genes: WP_077071837.1

94. Phosphopantothenoylcysteine decarboxylase (PPCDC), EC 4.1.1.36
   N-((R)-4-Phosphopantothenoyl)-L-cysteine + H+ -> CO2 + Pantetheine 4'-phosphate  (cytosol)
   Genes: WP_077071837.1

95. Pantetheine-phosphate adenylyltransferase (PTPATi), EC 2.7.7.3
   ATP + H+ + Pantetheine 4'-phosphate -> Dephospho-CoA + Diphosphate  (cytosol)
   Genes: WP_077073270.1

96. Dephospho-CoA kinase (DPCOAK), EC 2.7.1.24
   ATP + Dephospho-CoA -> ADP + CoA + H+  (cytosol)

97. NAD diphosphatase (NADDP), EC 3.6.1.9
   H2O + NAD+ -> AMP + 2 H+ + NMN  (cytosol)
   Genes: WP_077072226.1 or WP_077073266.1

98. Nicotinamide-nucleotide adenylyltransferase (NMNAT), EC 2.7.7.18
   ATP + H+ + NMN -> NAD+ + Diphosphate  (cytosol)

99. NAD kinase (NADK), EC 2.7.1.23
   ATP + NAD+ -> ADP + H+ + NADP+  (cytosol)
   Genes: WP_083717172.1

100. NAD synthase (nh3) (NADS1), EC 6.3.1.5
   ATP + Deamino-NAD+ + Ammonium -> AMP + H+ + NAD+ + Diphosphate  (cytosol)
   Genes: WP_077073412.1

101. Naphthoate synthase (NPHS), EC 4.1.3.36
   O-Succinylbenzoyl-CoA -> CoA + 1,4-Dihydroxy-2-naphthoate  (cytosol)
   Genes: WP_077072926.1

102. Octanoate non-lipoylated apo domain ligase (OCTNLL)
   ATP + H+ + Octanoate (n-C8:0) -> AMP + Octanoate (protein bound) + Diphosphate  (cytosol)
   Genes: WP_077072225.1

103. Ribosylnicotinamide kinase (RNMK), EC 2.7.1.22
   ATP + N Ribosylnicotinamide C11H15N2O5 -> ADP + H+ + NMN  (cytosol)

104. (L-seryl)adenylate synthase (SERASr)
   ATP + H+ + L-Serine <-> Diphosphate + L-seryl-AMP  (cytosol)

105. Tyrosine lyase (TYRL), EC 4.1.99.19
   S-Adenosyl-L-methionine + NADPH + L-Tyrosine -> P-Cresol + 5'-Deoxyadenosine + Dehydroglycine + H+ + L-Methionine + NADP+  (cytosol)
   Genes: WP_077072422.1

106. Coproporphyrinogen oxidase (O2 required) (CPPPGO), EC 1.3.3.3
   Coproporphyrinogen III + 2 H+ + O2 -> 2 CO2 + 2 H2O + Protoporphyrinogen IX  (cytosol)
   Genes: WP_083717507.1

107. Protoporphyrinogen oxidase (aerobic) (PPPGO), EC 1.3.3.4
   1.5 O2 + Protoporphyrinogen IX -> 3 H2O + Protoporphyrin  (cytosol)
   Genes: WP_077071898.1

108. Glutamate-1-semialdehyde aminotransferase (G1SAT), EC 5.4.3.8
   L-Glutamate 1-semialdehyde <-> 5-Amino-4-oxopentanoate  (cytosol)
   Genes: WP_077072028.1

109. Porphobilinogen synthase (PPBNGS), EC 4.2.1.24
   2 5-Amino-4-oxopentanoate -> H+ + 2 H2O + Porphobilinogen  (cytosol)
   Genes: WP_077071678.1

110. Hydroxymethylbilane synthase (HMBS), EC 4.3.1.8
   H2O + 4 Porphobilinogen -> Hydroxymethylbilane + 4 Ammonium  (cytosol)
   Genes: WP_077072293.1

111. Uroporphyrinogen-III synthase (UPP3S), EC 4.2.1.75
   Hydroxymethylbilane -> H2O + Uroporphyrinogen III  (cytosol)
   Genes: WP_077073713.1

112. Uroporphyrinogen methyltransferase (UPP3MT), EC 2.1.1.107
   2 S-Adenosyl-L-methionine + Uroporphyrinogen III -> 2 S-Adenosyl-L-homocysteine + Dihydrosirohydrochlorin + H+  (cytosol)
   Genes: WP_077073713.1

113. Sirohydrochlorin dehydrogenase (NAD) (SHCHD2), EC 1.3.1.76
   Dihydrosirohydrochlorin + NAD+ -> H+ + NADH + Sirohydrochlorin  (cytosol)
   Genes: WP_083717345.1

114. Uroporphyrinogen decarboxylase (uroporphyrinogen III) (UPPDC1), EC 4.1.1.37
   4 H+ + Uroporphyrinogen III -> 4 CO2 + Coproporphyrinogen III  (cytosol)

115. Glutamyl-tRNA reductase (GLUTRR), EC 1.2.1.70
   L-Glutamyl-tRNA(Glu) + H+ + NADPH -> L-Glutamate 1-semialdehyde + NADP+ + TRNA (Glu)  (cytosol)
   Genes: WP_077073048.1

116. Glutamyl-tRNA synthetase (GLUTRS), EC 6.1.1.24
   ATP + L-Glutamate + TRNA (Glu) -> AMP + L-Glutamyl-tRNA(Glu) + Diphosphate  (cytosol)
   Genes: WP_077072996.1